Aminoacyl-tRNA biosynthesis - Brevundimonas sp. AJA228-03
KEGG pathway brea00970
Organism: Brevundimonas sp. AJA228-03 (Prokaryotes > Bacteria > Alphaproteobacteria > Brevundimonas)
Projected from a reference pathway through KEGG orthologs, so not all of it need apply to this organism.
Class: Genetic Information Processing > Translation

Reactions:
L-Tyrosine => L-Tyrosyl-tRNA(Tyr). ATP + L-Tyrosine + tRNA(Tyr) <=> AMP + Diphosphate + L-Tyrosyl-tRNA(Tyr) (R02918, EC 6.1.1.1). Catalysed by tyrosyl-tRNA synthetase: HZ989_10450.
L-Alanine => L-Alanyl-tRNA. ATP + L-Alanine + tRNA(Ala) <=> AMP + Diphosphate + L-Alanyl-tRNA (R03038, EC 6.1.1.7). Catalysed by alanyl-tRNA synthetase: alaS (HZ989_13610).
L-Arginine => L-Arginyl-tRNA(Arg). ATP + L-Arginine + tRNA(Arg) <=> AMP + Diphosphate + L-Arginyl-tRNA(Arg) (R03646, EC 6.1.1.19). Catalysed by arginyl-tRNA synthetase: argS (HZ989_12760).
L-Asparaginyl-tRNA(Asn) => L-Aspartyl-tRNA(Asn). L-Asparaginyl-tRNA(Asn) + L-Glutamate + Orthophosphate + ADP <=> L-Aspartyl-tRNA(Asn) + L-Glutamine + ATP + H2O (R04212, EC 6.3.5.6). Catalysed by aspartyl-tRNA(Asn)/glutamyl-tRNA(Gln) amidotransferase subunit A: gatA (HZ989_09340); aspartyl-tRNA(Asn)/glutamyl-tRNA(Gln) amidotransferase subunit B: gatB (HZ989_09360); aspartyl-tRNA(Asn)/glutamyl-tRNA(Gln) amidotransferase subunit C: gatC (HZ989_09335).
L-Cysteine => L-Cysteinyl-tRNA(Cys). ATP + L-Cysteine + tRNA(Cys) <=> AMP + Diphosphate + L-Cysteinyl-tRNA(Cys) (R03650, EC 6.1.1.16). Catalysed by cysteinyl-tRNA synthetase: HZ989_07685.
Glutaminyl-tRNA => L-Glutamyl-tRNA(Gln). Glutaminyl-tRNA + L-Glutamate + Orthophosphate + ADP <=> L-Glutamyl-tRNA(Gln) + L-Glutamine + ATP + H2O (R03905, EC 6.3.5.7). Catalysed by aspartyl-tRNA(Asn)/glutamyl-tRNA(Gln) amidotransferase subunit A: gatA; aspartyl-tRNA(Asn)/glutamyl-tRNA(Gln) amidotransferase subunit B: gatB; aspartyl-tRNA(Asn)/glutamyl-tRNA(Gln) amidotransferase subunit C: gatC.
Glycine => Glycyl-tRNA(Gly). ATP + Glycine + tRNA(Gly) <=> AMP + Diphosphate + Glycyl-tRNA(Gly) (R03654, EC 6.1.1.14). Catalysed by glycyl-tRNA synthetase alpha chain: HZ989_05990; glycyl-tRNA synthetase beta chain: HZ989_05995.
L-Histidine => L-Histidyl-tRNA(His). ATP + L-Histidine + tRNA(His) <=> AMP + Diphosphate + L-Histidyl-tRNA(His) (R03655, EC 6.1.1.21). Catalysed by histidyl-tRNA synthetase: HZ989_02815.
L-Isoleucine => L-Isoleucyl-tRNA(Ile). ATP + L-Isoleucine + tRNA(Ile) <=> AMP + Diphosphate + L-Isoleucyl-tRNA(Ile) (R03656, EC 6.1.1.5). Catalysed by isoleucyl-tRNA synthetase: HZ989_10715.
L-Leucine => L-Leucyl-tRNA. ATP + L-Leucine + tRNA(Leu) <=> AMP + Diphosphate + L-Leucyl-tRNA (R03657, EC 6.1.1.4). Catalysed by leucyl-tRNA synthetase: HZ989_02415.
L-Lysine => L-Lysyl-tRNA. ATP + L-Lysine + tRNA(Lys) <=> AMP + Diphosphate + L-Lysyl-tRNA (R03658, EC 6.1.1.6). Catalysed by lysyl-tRNA synthetase, class I: HZ989_11240.
L-Methionine => L-Methionyl-tRNA. ATP + L-Methionine + tRNA(Met) <=> AMP + Diphosphate + L-Methionyl-tRNA (R03659, EC 6.1.1.10). Catalysed by methionyl-tRNA synthetase: HZ989_06900.
L-Methionyl-tRNA + 10-Formyltetrahydrofolate <=> Tetrahydrofolate + N-Formylmethionyl-tRNA (R03940, EC 2.1.2.9). Catalysed by methionyl-tRNA formyltransferase: HZ989_00335.
L-Phenylalanine => L-Phenylalanyl-tRNA(Phe). ATP + L-Phenylalanine + tRNA(Phe) <=> AMP + Diphosphate + L-Phenylalanyl-tRNA(Phe) (R03660, EC 6.1.1.20). Catalysed by phenylalanyl-tRNA synthetase alpha chain: pheS (HZ989_03105); phenylalanyl-tRNA synthetase beta chain: HZ989_03115.
L-Proline => L-Prolyl-tRNA(Pro). ATP + L-Proline + tRNA(Pro) <=> AMP + Diphosphate + L-Prolyl-tRNA(Pro) (R03661, EC 6.1.1.15). Catalysed by prolyl-tRNA synthetase: HZ989_09980.
L-Serine => L-Seryl-tRNA(Ser). ATP + L-Serine + tRNA(Ser) <=> AMP + Diphosphate + L-Seryl-tRNA(Ser) (R03662, EC 6.1.1.11). Catalysed by seryl-tRNA synthetase: serS (HZ989_12170).
L-Threonine => L-Threonyl-tRNA(Thr). ATP + L-Threonine + tRNA(Thr) <=> AMP + Diphosphate + L-Threonyl-tRNA(Thr) (R03663, EC 6.1.1.3). Catalysed by threonyl-tRNA synthetase: thrS (HZ989_01055).
L-Tryptophan => L-Tryptophanyl-tRNA(Trp). ATP + L-Tryptophan + tRNA(Trp) <=> AMP + Diphosphate + L-Tryptophanyl-tRNA(Trp) (R03664, EC 6.1.1.2). Catalysed by tryptophanyl-tRNA synthetase: trpS (HZ989_02615).
L-Valine => L-Valyl-tRNA(Val). ATP + L-Valine + tRNA(Val) <=> AMP + Diphosphate + L-Valyl-tRNA(Val) (R03665, EC 6.1.1.9). Catalysed by valyl-tRNA synthetase: HZ989_09200.
L-Aspartate => L-Aspartyl-tRNA(Asp). tRNA(Asp) + L-Aspartate + ATP <=> L-Aspartyl-tRNA(Asp) + Diphosphate + AMP (R05577, EC 6.1.1.12). Catalysed by aspartyl-tRNA synthetase: aspS (HZ989_10570).
L-Glutamate => L-Glutamyl-tRNA(Glu). tRNA(Glu) + L-Glutamate + ATP <=> L-Glutamyl-tRNA(Glu) + Diphosphate + AMP (R05578, EC 6.1.1.17). Catalysed by glutamyl-tRNA synthetase: HZ989_09150, HZ989_10215.
L-Serine => L-Seryl-tRNA(Sec). ATP + L-Serine + tRNA(Sec) <=> AMP + Diphosphate + L-Seryl-tRNA(Sec) (R08218, EC 6.1.1.11). Catalysed by seryl-tRNA synthetase: serS.

Other genes on the map:
HZ989_02840: tRNA-Ala [K14218]
HZ989_04320: tRNA-Ala [K14218]
HZ989_06130: tRNA-Ala [K14218]
HZ989_01440: tRNA-Arg [K14219]
HZ989_01910: tRNA-Arg [K14219]
HZ989_04800: tRNA-Arg [K14219]
HZ989_09745: tRNA-Arg [K14219]
HZ989_09170: tRNA-Asn [K14220]
HZ989_09825: tRNA-Asp [K14221]
HZ989_09180: tRNA-Cys [K14222]
HZ989_11405: tRNA-Gln [K14223]
HZ989_09720: tRNA-Glu [K14224]
HZ989_00785: tRNA-Gly [K14225]
HZ989_02915: tRNA-Gly [K14225]
HZ989_06925: tRNA-Gly [K14225]
HZ989_07850: tRNA-His [K14226]
HZ989_06125: tRNA-Ile [K14227]
HZ989_00760: tRNA-Leu [K14228]
HZ989_04250: tRNA-Leu [K14228]
HZ989_08920: tRNA-Leu [K14228]
HZ989_11665: tRNA-Leu [K14228]
HZ989_12795: tRNA-Leu [K14228]
HZ989_07920: tRNA-Lys [K14229]
HZ989_12550: tRNA-Lys [K14229]
HZ989_01130: tRNA-Met [K14230]
HZ989_06050: tRNA-Ile [K14230]
HZ989_06145: tRNA-Met [K14230]
HZ989_07830: tRNA-Phe [K14231]
HZ989_09655: tRNA-Pro [K14232]
HZ989_09735: tRNA-Pro [K14232]
HZ989_11410: tRNA-Pro [K14232]
HZ989_05595: tRNA-Ser [K14233]
HZ989_08040: tRNA-Ser [K14233]
HZ989_08850: tRNA-Ser [K14233]
HZ989_10150: tRNA-Ser [K14233]
HZ989_03775: tRNA-Thr [K14234]
HZ989_10765: tRNA-Thr [K14234]
HZ989_12185: tRNA-Thr [K14234]
HZ989_09095: tRNA-Trp [K14235]
HZ989_06920: tRNA-Tyr [K14236]
HZ989_04135: tRNA-Val [K14237]
HZ989_06795: tRNA-Val [K14237]
HZ989_08115: tRNA-Val [K14237]
